L-methionine biosynthesis via salvage pathway in Actinokineospora auranticolor

Class: Amino-acid biosynthesis. Proteins placed by automatic annotation (unreviewed entries).

Sub-pathway: L-methionine from S-methyl-5-thio-alpha-D-ribose 1-phosphate
Step 1 of 6: S-methyl-5-thioribose-1-phosphate isomerase (EC 5.3.1.23). Genes: mtnA (CLV40_13120, A0A2S6GDG0), mtnA (CLV40_10772, A0A2S6GQB9)
  5-(methylsulfanyl)-alpha-D-ribose 1-phosphate = 5-(methylsulfanyl)-D-ribulose 1-phosphate [RHEA:19989]
Step 2 of 6: methylthioribulose 1-phosphate dehydratase (EC 4.2.1.109). Genes: mtnB (CLV40_13121, A0A2S6GD70), mtnB (CLV40_11042, A0A2S6GM81)
  5-(methylsulfanyl)-D-ribulose 1-phosphate = 5-methylsulfanyl-2,3-dioxopentyl phosphate + H2O [RHEA:15549]
Step 3 of 6: acireductone synthase (EC 3.1.3.77). Genes: mtnC (CLV40_11043, A0A2S6GM69)
  5-methylsulfanyl-2,3-dioxopentyl phosphate + H2O = 1,2-dihydroxy-5-(methylsulfanyl)pent-1-en-3-one + phosphate [RHEA:21700]
Step 5 of 6: acireductone dioxygenase (Ni(2+)-requiring) (EC 1.13.11.53); acireductone dioxygenase (Fe(2+)-requiring) (EC 1.13.11.54). Genes: mtnD (CLV40_13122, A0A2S6GD49)
  1,2-dihydroxy-5-(methylsulfanyl)pent-1-en-3-one + O2 = 3-(methylsulfanyl)propanoate + CO + formate + 2 H(+) [RHEA:14161]
  1,2-dihydroxy-5-(methylsulfanyl)pent-1-en-3-one + O2 = 4-methylsulfanyl-2-oxobutanoate + formate + 2 H(+) [RHEA:24504]
Step 5 of 6: acireductone dioxygenase (Fe(2+)-requiring) (EC 1.13.11.54); acireductone dioxygenase (Ni(2+)-requiring) (EC 1.13.11.53). Genes: mtnD (CLV40_11041, A0A2S6GM93)
  1,2-dihydroxy-5-(methylsulfanyl)pent-1-en-3-one + O2 = 4-methylsulfanyl-2-oxobutanoate + formate + 2 H(+) [RHEA:24504]
  1,2-dihydroxy-5-(methylsulfanyl)pent-1-en-3-one + O2 = 3-(methylsulfanyl)propanoate + CO + formate + 2 H(+) [RHEA:14161]
